Amino acid metabolism > amino acid degradation > branched-chain amino acids > acyl-CoA dehydrogenase oxidation > ETF electron transfer flavoprotein heterodimer
Manihot esculenta, MapMan bin assignment (MapMan store resource 540)

Identifier: 4.6.7.8.1
Parent bin: Amino acid metabolism > amino acid degradation > branched-chain amino acids > acyl-CoA dehydrogenase oxidation
Child terms with annotated genes: Amino acid metabolism > amino acid degradation > branched-chain amino acids > acyl-CoA dehydrogenase oxidation > ETF electron transfer flavoprotein heterodimer > subunit alpha (1); Amino acid metabolism > amino acid degradation > branched-chain amino acids > acyl-CoA dehydrogenase oxidation > ETF electron transfer flavoprotein heterodimer > subunit beta (1)

Amino acid metabolism > amino acid degradation > branched-chain amino acids > acyl-CoA dehydrogenase oxidation > ETF electron transfer flavoprotein heterodimer > subunit alpha (1):
- LOC110600748 (electron transfer flavoprotein subunit alpha, mitochondrial)

Amino acid metabolism > amino acid degradation > branched-chain amino acids > acyl-CoA dehydrogenase oxidation > ETF electron transfer flavoprotein heterodimer > subunit beta (1):
LOC110610325
